Ribosome - Winkia neuii subsp. anitrata
KEGG pathway wne03010
Organism: Winkia neuii subsp. anitrata (Prokaryotes > Bacteria > Actinomycetota > Winkia)
Genes are placed on KEGG's reference pathway by orthology. The organism may not use every step.
Only part of this genome's gene assignments is listed here.
Class: Genetic Information Processing > Translation

## Genes
  rplA (PIG85_08195): large subunit ribosomal protein L1 [K02863]
  rplJ (PIG85_08180): large subunit ribosomal protein L10 [K02864]
  rplK (PIG85_08200): large subunit ribosomal protein L11 [K02867]
  rplM (PIG85_03170): 50S ribosomal protein L13 [K02871]
  rplN (PIG85_02855): large subunit ribosomal protein L14 [K02874]
  rplO (PIG85_02900): large subunit ribosomal protein L15 [K02876]
  rplP (PIG85_02815): large subunit ribosomal protein L16 [K02878]
  rplQ (PIG85_02960): large subunit ribosomal protein L17 [K02879]
  rplR (PIG85_02885): large subunit ribosomal protein L18 [K02881]
  rplT (PIG85_06335): large subunit ribosomal protein L20 [K02887]
  rplU (PIG85_06210): large subunit ribosomal protein L21 [K02888]
  rplV (PIG85_02805): large subunit ribosomal protein L22 [K02890]
  rplW (PIG85_02790): large subunit ribosomal protein L23 [K02892]
  rpmA (PIG85_06205): large subunit ribosomal protein L27 [K02899]
  rpmB (PIG85_06290): large subunit ribosomal protein L28 [K02902]
  rpmC (PIG85_02820): large subunit ribosomal protein L29 [K02904]
  rplC (PIG85_02780): large subunit ribosomal protein L3 [K02906]
  rpmD (PIG85_02895): large subunit ribosomal protein L30 [K02907]
  rpmE (PIG85_04145): large subunit ribosomal protein L31 [K02909]
  rpmF (PIG85_06990): large subunit ribosomal protein L32 [K02911]
  rpmG (PIG85_08250): large subunit ribosomal protein L33 [K02913]
  rpmH (PIG85_10540): large subunit ribosomal protein L34 [K02914]
  rpmI (PIG85_06340): large subunit ribosomal protein L35 [K02916]
  rpmJ (PIG85_02940): large subunit ribosomal protein L36 [K02919]
  rplD (PIG85_02785): large subunit ribosomal protein L4 [K02926]
  rplE (PIG85_02865): large subunit ribosomal protein L5 [K02931]
  rplL (PIG85_08175): large subunit ribosomal protein L7/L12 [K02935]
  rplI (PIG85_00105): large subunit ribosomal protein L9 [K02939]
  rpsA (PIG85_05215): small subunit ribosomal protein S1 [K02945]
  rpsK (PIG85_02950): small subunit ribosomal protein S11 [K02948]
  rpsL (PIG85_02750): small subunit ribosomal protein S12 [K02950]
  rpsM (PIG85_02945): small subunit ribosomal protein S13 [K02952]
  rpsO (PIG85_06650): small subunit ribosomal protein S15 [K02956]
  rpsP (PIG85_06805): small subunit ribosomal protein S16 [K02959]
  rpsQ (PIG85_02825): small subunit ribosomal protein S17 [K02961]
  rpsR (PIG85_00100): small subunit ribosomal protein S18 [K02963]
  rpsS (PIG85_02800): small subunit ribosomal protein S19 [K02965]
  rpsB (PIG85_04635): small subunit ribosomal protein S2 [K02967]
  rpsC (PIG85_02810): small subunit ribosomal protein S3 [K02982]
  rpsD (PIG85_05640): small subunit ribosomal protein S4 [K02986]
  rpsE (PIG85_02890): small subunit ribosomal protein S5 [K02988]
  rpsF (PIG85_00090): small subunit ribosomal protein S6 [K02990]
  rpsG (PIG85_02755): small subunit ribosomal protein S7 [K02992]
  rpsH (PIG85_02875): small subunit ribosomal protein S8 [K02994]
  rpsI (PIG85_03175): small subunit ribosomal protein S9 [K02996]
